Taurine Metabolism (SMP0381923, PW389919)

Organism: Morganella morganii subsp. morganii KT
Category: Metabolite Pathway / Metabolic
Propagated by homology from SMP0000797

Description:
Taurine enters into the cytoplasm through a taurine ATP-binding cassette (ABC) transporters. Once inside, the enzyme taurine dioxygenase encourages the interaction between taurine, oxoglutaric acid and oxygen resulting in the release of succinic acid, sulfite, aminoacetaldehyde, and carbon dioxide.

Proteins:
Alpha-ketoglutarate-dependent taurine dioxygenase; Taurine-binding periplasmic protein; Taurine transport system permease protein tauC

Genes in the diagram:
MU9_3342, MU9_3339, MU9_3341, MU9_3340

Compounds and other labels in the diagram:
Aminoacetaldehyde; Oxoglutaric acid; Protein; Succinic acid; Sulfite; Taurine